MapMan bin: Cell cycle organisation > mitosis and meiosis > chromatin condensation > condensin I/II complex > component CAP-C/SMC4
Species: Amborella trichopoda
Database: MapMan bin assignment (PLAZA 5.0)
Identifier: 13.3.1.1.1
Parent bin: Cell cycle organisation > mitosis and meiosis > chromatin condensation > condensin I/II complex

Genes assigned to this bin (1):
- ATR0605G313
